Zymosterol biosynthesis in Ictalurus punctatus

Class: Steroid biosynthesis. Proteins placed by automatic annotation (unreviewed entries).

Sub-pathway: zymosterol from lanosterol
Step 5 of 6: 3beta-hydroxysteroid 3-dehydrogenase (EC 1.1.1.270); 3beta-(or 20alpha)-hydroxysteroid dehydrogenase (EC 1.1.1.210); 17beta-estradiol 17-dehydrogenase (EC 1.1.1.62). Genes: hsd17b7 (A0A2D0RXS2)
  a 3beta-hydroxysteroid + NADP(+) = a 3-oxosteroid + NADPH + H(+) [RHEA:34787]
  3-dehydro-4alpha-methylzymosterol + NADPH + H(+) = 4alpha-methylzymosterol + NADP(+) [RHEA:36379]
  5alpha-androstane-3beta,17beta-diol + NADP(+) = 17beta-hydroxy-5alpha-androstan-3-one + NADPH + H(+) [RHEA:16297]
  17beta-estradiol + NADP(+) = estrone + NADPH + H(+) [RHEA:24616]
  4alpha-methyl-5alpha-cholest-8-en-3-one + NADPH + H(+) = 4alpha-methyl-5alpha-cholest-8-en-3beta-ol + NADP(+) [RHEA:46832]
  5alpha-cholest-8-en-3-one + NADPH + H(+) = 5alpha-cholest-8-en-3beta-ol + NADP(+) [RHEA:46852]
  zymosterone + NADPH + H(+) = zymosterol + NADP(+) [RHEA:33459]
  4alpha-methyl-5alpha-cholest-7-en-3beta-ol + NADP(+) = 4alpha-methyl-5alpha-cholest-7-en-3-one + NADPH + H(+) [RHEA:18409]
